Organism: Bizionia saleffrena. Proteins placed by automatic annotation (unreviewed entries).

Sub-pathway: 5-aminolevulinate from L-glutamyl-tRNA(Glu)
Step 1 of 2: glutamyl-tRNA reductase (EC 1.2.1.70). Genes: hemA (ES676_13735, A0A8H2QKE2)
  (S)-4-amino-5-oxopentanoate + tRNA(Glu) + NADP(+) = L-glutamyl-tRNA(Glu) + NADPH + H(+) [RHEA:12344]
Step 2 of 2: glutamate-1-semialdehyde 2,1-aminomutase (EC 5.4.3.8). Genes: hemL (ES676_11090, A0A8H2LDP1)
  (S)-4-amino-5-oxopentanoate = 5-aminolevulinate [RHEA:14265]

Sub-pathway: coproporphyrinogen-III from 5-aminolevulinate
Step 1 of 4: porphobilinogen synthase (EC 4.2.1.24). Genes: hemB (ES676_13700, A0A8H2LEW4)
  2 5-aminolevulinate = porphobilinogen + 2 H2O + H(+) [RHEA:24064]
Step 4 of 4: uroporphyrinogen decarboxylase (EC 4.1.1.37). Genes: hemE (ES676_13725, A0A8H2QDJ7)
  uroporphyrinogen III + 4 H(+) = coproporphyrinogen III + 4 CO2 [RHEA:19865]

Sub-pathway: protoporphyrinogen-IX from coproporphyrinogen-III (AdoMet route)
Step 1 of 1: coproporphyrinogen dehydrogenase (EC 1.3.98.3). Genes: hemN (ES676_07260, A0A8H2LCV7)
  coproporphyrinogen III + 2 S-adenosyl-L-methionine = protoporphyrinogen IX + 2 5'-deoxyadenosine + 2 L-methionine + 2 CO2 [RHEA:15425]

Sub-pathway: protoporphyrin-IX from protoporphyrinogen-IX
Step 1 of 1. Genes: ES676_13755 (A0A8H2LAH7)
  protoporphyrinogen IX + 3 A = protoporphyrin IX + 3 AH2 [RHEA:62000]

Pathway: protoporphyrin-IX biosynthesis (porphyrin-containing compound metabolism) in Bizionia saleffrena.
